Organism: Eragrostis curvula
Source: MapMan bin assignment (PLAZA 5.0)

Subgroup 1 (6):
EJB05_52130, EJB05_36828, EJB05_56601, EJB05_34180, EJB05_16925, EJB05_18662

Subgroup 2 (14):
EJB05_32860 EJB05_39733 EJB05_19271 EJB05_03581 EJB05_27989 EJB05_09559 EJB05_17952 EJB05_12952 EJB05_54427 EJB05_53563 EJB05_24429 EJB05_28005 EJB05_39704 EJB05_41986

Subgroup 3 (10):
EJB05_51102, EJB05_15850, EJB05_06034, EJB05_34659, EJB05_05727, EJB05_15839, EJB05_07904, EJB05_16879, EJB05_00755, EJB05_11483

MapMan bin: Multi-process regulation > Rop-GTPase regulatory system > ROP GTPase effector activities
Identifier: 27.4.5
Parent bin: Multi-process regulation > Rop-GTPase regulatory system
Child terms with annotated genes: Multi-process regulation > Rop-GTPase regulatory system > ROP GTPase effector activities > GTPase effector (RIP) (6); Multi-process regulation > Rop-GTPase regulatory system > ROP GTPase effector activities > GTPase effector (RIC) (14); Multi-process regulation > Rop-GTPase regulatory system > ROP GTPase effector activities > GTPase effector (BDR) (10)
